A KEGG organism pathway
Organism: Streptomyces laurentii (Prokaryotes > Bacteria > Actinomycetota > Streptomyces)
Genes are placed on KEGG's reference pathway by orthology. The organism may not use every step.

Reaction sequence 1
(1) Phosphoenolpyruvate + CO2 => Oxaloacetate. Orthophosphate + Oxaloacetate <=> H2O + Phosphoenolpyruvate + CO2 (R00345, EC 4.1.1.31). Catalysed by phosphoenolpyruvate carboxylase: SLA_2902.
(2) Oxaloacetate => (S)-Malate. (S)-Malate + NAD+ <=> Oxaloacetate + NADH + H+ (R00342, EC 1.1.1.37). Catalysed by malate dehydrogenase: SLA_4685.

Reaction sequence 2 (genes listed for only part of it)
(1) CO2 + D-Ribulose 1,5-bisphosphate => 3-Phospho-D-glycerate. Reaction R00024. No gene is listed for this step.
(2) 3-Phospho-D-glycerate => 3-Phospho-D-glyceroyl phosphate. ATP + 3-Phospho-D-glycerate <=> ADP + 3-Phospho-D-glyceroyl phosphate (R01512, EC 2.7.2.3). Catalysed by phosphoglycerate kinase: SLA_1467.
(3) 3-Phospho-D-glyceroyl phosphate => D-Glyceraldehyde 3-phosphate. D-Glyceraldehyde 3-phosphate + Orthophosphate + NAD+ <=> 3-Phospho-D-glyceroyl phosphate + NADH + H+ (R01061, EC 1.2.1.12). Catalysed by glyceraldehyde 3-phosphate dehydrogenase (phosphorylating): SLA_1468, SLA_6089.
(4) D-Glyceraldehyde 3-phosphate <=> Glycerone phosphate (R01015, EC 5.3.1.1). Catalysed by triosephosphate isomerase (TIM): SLA_1466.
(5) D-Glyceraldehyde 3-phosphate + Glycerone phosphate => D-Fructose 1,6-bisphosphate. D-Fructose 1,6-bisphosphate <=> Glycerone phosphate + D-Glyceraldehyde 3-phosphate (R01068, EC 4.1.2.13). Catalysed by fructose-bisphosphate aldolase, class II: SLA_3477, SLA_4110.
(6) D-Fructose 1,6-bisphosphate => D-Fructose 6-phosphate. D-Fructose 1,6-bisphosphate + H2O <=> D-Fructose 6-phosphate + Orthophosphate (R00762, EC 3.1.3.11). Catalysed by fructose-1,6-bisphosphatase II: SLA_4902.
(7) D-Fructose 6-phosphate + D-Glyceraldehyde 3-phosphate <=> D-Erythrose 4-phosphate + D-Xylulose 5-phosphate (R01067, EC 2.2.1.1). Catalysed by transketolase: SLA_1456, SLA_6889.
(8) D-Erythrose 4-phosphate + Glycerone phosphate => Sedoheptulose 1,7-bisphosphate. Sedoheptulose 1,7-bisphosphate <=> Glycerone phosphate + D-Erythrose 4-phosphate (R01829, EC 4.1.2.13). Catalysed by fructose-bisphosphate aldolase, class II: SLA_3477, SLA_4110.
(9) From the product of step 7: D-Erythrose 4-phosphate + D-Fructose 6-phosphate => Sedoheptulose 7-phosphate + D-Glyceraldehyde 3-phosphate. Sedoheptulose 7-phosphate + D-Glyceraldehyde 3-phosphate <=> D-Erythrose 4-phosphate + D-Fructose 6-phosphate (R08575, EC 2.2.1.2). Catalysed by transaldolase: SLA_1457.
(10) From the product of step 8: Sedoheptulose 1,7-bisphosphate => Sedoheptulose 7-phosphate. Reaction R01845. No gene is listed for this step.
(11) Sedoheptulose 7-phosphate + D-Glyceraldehyde 3-phosphate <=> D-Ribose 5-phosphate + D-Xylulose 5-phosphate (R01641, EC 2.2.1.1). Catalysed by transketolase: SLA_1456, SLA_6889.
(12) D-Ribose 5-phosphate <=> D-Ribulose 5-phosphate (R01056, EC 5.3.1.6). Catalysed by ribose 5-phosphate isomerase B: SLA_2308.
(13) From the product of step 11: D-Xylulose 5-phosphate => D-Ribulose 5-phosphate. D-Ribulose 5-phosphate <=> D-Xylulose 5-phosphate (R01529, EC 5.1.3.1). Catalysed by ribulose-phosphate 3-epimerase: SLA_0963.
(14) D-Ribulose 5-phosphate => D-Ribulose 1,5-bisphosphate. Reaction R01523. No gene is listed for this step.

Further reactions
  Pyruvate => Phosphoenolpyruvate. ATP + Pyruvate + Orthophosphate <=> AMP + Phosphoenolpyruvate + Diphosphate (R00206, EC 2.7.9.1). Catalysed by pyruvate, orthophosphate dikinase: SLA_2097.

Name of this pathway: Carbon fixation in photosynthetic organisms - Streptomyces laurentii
KEGG pathway slau00710
Class: Metabolism > Energy metabolism

Modules complete in this genome
  CAM (Crassulacean acid metabolism), dark (M00168)
